Minicystis-rosea (paromita98/RECONSTRUCTION-OF-GENOME-SCALE-METABOLIC-MODEL): pyrimidine deoxyribonucleotides de novo biosynthesis II
Organism: Minicystis rosea
31 reactions and 1 gene.

reaction | equation | compartment | EC | gene rule | PMID
rxn00076_c0: NAD+ phosphohydrolase | H2O + NAD => 2 H+ + AMP + Nicotinamide ribonucleotide | cytosol | 3.6.1.22 | NZ_CP016211_1_2247476_2246742 | -
rxn00107_c0: ATP:2'-deoxy-5-hydroxymethylcytidine-5'-diphosphate phosphotransferase | ATP + 2'-Deoxy-5-hydroxymethylcytidine-5'-diphosphate <=> ADP + 2'-Deoxy-5-hydroxymethylcytidine-5'-triphosphate | cytosol | 2.7.4.6 | - | -
rxn00117_c0: ATP:UDP phosphotransferase | ATP + UDP <=> ADP + UTP | cytosol | 2.7.4.6 | - | -
rxn00463_c0: Uridine triphosphate pyrophosphohydrolase | H2O + UTP => 2 H+ + PPi + UMP | cytosol | 3.6.1.9, 3.6.1.19 | - | -
rxn00121_c0: FAD nucleotidohydrolase | H2O + FAD => 2 H+ + AMP + FMN | cytosol | 3.6.1.9, 3.6.1.19 | - | -
rxn11007_c0: TMDSf | 5-10-Methylenetetrahydrofolate + dUMP + FMNH2 <=> H+ + FMN + Tetrahydrofolate + dTMP | cytosol | 2.1.1.45 | - | -
rxn01513_c0: ATP:dTMP phosphotransferase | H+ + ATP + dTMP <=> ADP + dTDP | cytosol | 2.7.4.13, 2.7.4.12 | - | -
rxn01512_c0: ATP:dTDP phosphotransferase | ATP + dTDP <=> ADP + TTP | cytosol | 2.7.4.6 | - | -
rxn00212_c0: UDP-glucose glucophosphohydrolase | H2O + UDP-glucose => 2 H+ + UMP + Glucose-1-phosphate | cytosol | 3.6.1.9, 3.6.1.19 | - | -
rxn00237_c0: ATP:GDP phosphotransferase | ATP + GDP <=> ADP + GTP | cytosol | 2.7.4.6 | - | -
rxn00238_c0: ATP:nucleoside-diphosphate phosphotransferase | ATP + NDP <=> ADP + NTP | cytosol | 2.7.4.6 | - | -
rxn00301_c0: GTP diphosphohydrolase (diphosphate-forming) | H2O + GTP => 2 H+ + PPi + GMP | cytosol | 3.6.1.9, 3.6.1.19 | - | -
rxn00359_c0: 3'-phosphoadenylyl-sulfate sulfohydrolase | H2O + 3-phosphoadenylylsulfate => 2 H+ + Adenosine 3-5-bisphosphate + Sulfate | cytosol | 3.6.1.9, 3.6.1.19 | - | -
rxn00409_c0: ATP:CDP phosphotransferase | ATP + CDP <=> ADP + CTP | cytosol | 2.7.4.6 | - | -
rxn00515_c0: ATP:IDP phosphotransferase | ATP + IDP <=> ADP + ITP | cytosol | 2.7.4.6 | - | -
rxn00514_c0: Inosine 5'-triphosphate pyrophosphohydrolase | H2O + ITP => 2 H+ + PPi + IMP | cytosol | 3.6.1.9, 3.6.1.19 | - | -
rxn00839_c0: ATP:dADP phosphotransferase | ATP + dADP <=> ADP + dATP | cytosol | 2.7.4.6 | - | -
rxn01353_c0: ATP:dGDP phosphotransferase | ATP + dGDP <=> ADP + dGTP | cytosol | 2.7.4.6 | - | -
rxn01351_c0: 2'-Deoxyguanosine 5'-triphosphate diphosphohydrolase | H2O + dGTP => 2 H+ + PPi + dGMP | cytosol | 3.6.1.9, 3.6.1.19 | - | -
rxn01673_c0: ATP:dCDP phosphotransferase | ATP + dCDP <=> ADP + dCTP | cytosol | 2.7.4.6 | - | -
rxn01962_c0: XTP pyrophosphohydrolase | H2O + XTP => 2 H+ + PPi + XMP | cytosol | 3.6.1.9, 3.6.1.19 | - | -
rxn02154_c0: Deamino-NAD+ nucleotidohydrolase | H2O + Deamido-NAD => 2 H+ + AMP + Nicotinate ribonucleotide | cytosol | 3.6.1.22 | NZ_CP016211_1_2247476_2246742 | -
rxn02176_c0: Dephospho-CoA nucleotidohydrolase | H2O + Dephospho-CoA => 2 H+ + AMP + Phosphopantetheine | cytosol | 3.6.1.9, 3.6.1.19 | - | -
rxn02517_c0: ATP:dIDP phosphotransferase | ATP + dIDP <=> ADP + dITP | cytosol | 2.7.4.6 | - | -
rxn02518_c0: 2'-Deoxyinosine-5'-triphosphate pyrophosphohydrolase | H2O + dITP => 2 H+ + PPi + dIMP | cytosol | 3.6.1.9, 3.6.1.19 | - | -
rxn05763_c0: Dinucleotide nucleotidohydrolase | H2O + Dinucleotide => 2 Mononucleotide | cytosol | 3.6.1.9, 3.6.1.19 | - | -
rxn11771_c0: inosine triphosphate pyrophosphatase | H2O + 6-Thioinosine-5'-triphosphate => H+ + PPi + 6-Thioinosine 5'-monophosphate | cytosol | 3.6.1.9, 3.6.1.19 | - | -
rxn01517_c0: ATP:dUMP phosphotransferase | H+ + ATP + dUMP <=> ADP + dUDP | cytosol | 2.7.4.12, 2.7.4.13, 2.7.4.9 | - | -
rxn01678_c0: ATP:dUDP phosphotransferase | ATP + dUDP <=> ADP + dUTP | cytosol | 2.7.4.6 | - | -
rxn01519_c0: dUTP nucleotidohydrolase | H2O + dUTP => 2 H+ + PPi + dUMP | cytosol | 3.6.1.9, 3.6.1.19 | - | -
rxn01520_c0: 5,10-Methylenetetrahydrofolate:dUMP C-methyltransferase | 5-10-Methylenetetrahydrofolate + dUMP => Dihydrofolate + dTMP | cytosol | 2.1.1.45 | - | -